Organism: Nelumbo nucifera
Source: SacredlotusCyc enzyme list, placed on PMN pathways by enzyme name (computationally predicted pathway/genome database)

Steps:
1. dehydroascorbate + 2 glutathione => L-ascorbate + glutathione disulfide (EC 1.8.5.1)
   enzyme: dehydroascorbate reductase, encoded by LOC104598221, LOC104609976, LOC104586645, LOC104599264, LOC104600686, LOC104594651, LOC104594920
   follows step 4
2. 2 L-ascorbate + hydrogen peroxide + 2 H+ => 2 monodehydroascorbate radical + 2 H2O (EC 1.11.1.11)
   enzyme: L-ascorbate peroxidase, encoded by LOC104592451, LOC104612906, LOC104594740, LOC104603616, LOC104605785, LOC104587545
   follows step 3
3. H+ + 2 monodehydroascorbate radical + NADPH => 2 L-ascorbate + NADP+ + 2 H+ (EC 1.6.5)
   no enzyme is linked to this step in the database
4. 2 monodehydroascorbate radical => L-ascorbate + dehydroascorbate + 2 H+ (spontaneous)
   follows step 2

Genes (13): LOC104598221, LOC104609976, LOC104586645, LOC104599264, LOC104600686, LOC104594651, LOC104594920, LOC104592451, LOC104612906, LOC104594740, LOC104603616, LOC104605785, LOC104587545

The pathway described above is: ascorbate glutathione cycle

Identifier: PWY-2261
Synonyms: hydrogen peroxide detoxification
Pathway class: Reactive Oxygen Species Degradation
Evidence in the reference record: computational

Summary (from the reference record of this pathway):
Many metabolic processes, including respiration, photosynthetic electron transport and oxidation of glycolate in photorespiration, generate active oxygen species such as singleton oxygen and hydrogen peroxide. The toxic singleton oxygen and hydrogen peroxide can damage membrane lipids and certain enzymes and thus interrupt the cell function. The ascorbate-glutathione cycle scavenges hydrogen peroxide. In this cycle, ascorbate and glutathione are not consumed. They transfer reducing power from NADPH and reduce hydrogen peroxide to H2O. Hydrogen peroxide is reduced to H2O by ascorbate peroxidase using ascorbate, which generates monodehydroascorbate. Monodehydroascorbate is a radical. It can be reduced to ascorbate by monodehydroascorbate reductase. If not reduced rapidly, monodehydroascorbate is disproportionated into ascorbate and dehydroascorbate. Dehydroascorbate is reduced to ascorbate by dehydroascorbate reductase using reduced glutathione as the reducing agent. Oxidized glutathione is in-turn reduced by glutathione reductase using NADPH. The ascorbate-glutathione cycle presents in at least four different subcellular locations including the cytosol, chloroplast, mitochondrion and peroxisome. Studies of the Arabidopsis enzymes of the pathway show that the same set of enzymes, including ascorbate peroxidase, monodehydroascorbate reductase and glutathione reductase, are dual targeted to chloroplast and mitochondrion[PMID 12954611].
